Organism: Paraprevotella clara YIT 11840. Proteins placed by automatic annotation (unreviewed entries).

Sub-pathway: D-glyceraldehyde 3-phosphate and glycerone phosphate from D-glucose
Step 2 of 4: glucose-6-phosphate isomerase (EC 5.3.1.9). Genes: pgi (HMPREF9441_01659, G5SQL9)
  alpha-D-glucose 6-phosphate = beta-D-fructose 6-phosphate [RHEA:11816]
Step 3 of 4: diphosphate--fructose-6-phosphate 1-phosphotransferase (EC 2.7.1.90). Genes: pfp (HMPREF9441_03545, G5SVX4)
  beta-D-fructose 6-phosphate + diphosphate = beta-D-fructose 1,6-bisphosphate + phosphate + H(+) [RHEA:13613]
Step 3 of 4: 6-phosphofructokinase (EC 2.7.1.11). Genes: pfkA (HMPREF9441_01732, G5SQU2)
  beta-D-fructose 6-phosphate + ATP = beta-D-fructose 1,6-bisphosphate + ADP + H(+) [RHEA:16109]

Sub-pathway: D-glyceraldehyde 3-phosphate from glycerone phosphate
Step 1 of 1: triose-phosphate isomerase (EC 5.3.1.1). Genes: tpiA (HMPREF9441_00618, G5SMP2)
  D-glyceraldehyde 3-phosphate = dihydroxyacetone phosphate [RHEA:18585]

Sub-pathway: pyruvate from D-glyceraldehyde 3-phosphate
Step 2 of 5: phosphoglycerate kinase (EC 2.7.2.3). Genes: pgk (HMPREF9441_03037, G5SUH7)
  (2R)-3-phosphoglycerate + ATP = (2R)-3-phospho-glyceroyl phosphate + ADP [RHEA:14801]
Step 3 of 5: phosphoglycerate mutase (2,3-diphosphoglycerate-dependent) (EC 5.4.2.11); phosphoglycerate mutase (2,3-diphosphoglycerate-independent) (EC 5.4.2.12). Genes: gpmI (HMPREF9441_00275, G5SLQ6)
  (2R)-2-phosphoglycerate = (2R)-3-phosphoglycerate [RHEA:15901]
Step 4 of 5: phosphopyruvate hydratase (EC 4.2.1.11). Genes: eno (HMPREF9441_01625, G5SQI5)
  (2R)-2-phosphoglycerate = phosphoenolpyruvate + H2O [RHEA:10164]
Step 5 of 5: pyruvate kinase (EC 2.7.1.40). Genes: HMPREF9441_00991 (G5SNR0)
  pyruvate + ATP = phosphoenolpyruvate + ADP + H(+) [RHEA:18157]

Pathway: glycolysis (carbohydrate degradation) in Paraprevotella clara YIT 11840.
